# Lipid metabolism > lipid degradation > phospholipase activities > phospholipase A1 activities > phospholipase A1 (PC-PLA1)

Organism: Durio zibethinus
Source: MapMan bin assignment (PLAZA 5.0)

Genes assigned to this bin (20):
- Duzib068G1222
- Duzib084G1045
- Duzib133G0204
- Duzib133G1289
- Duzib138G0339
- Duzib138G1051
- Duzib138G1786
- Duzib147G0898
- Duzib151G0036
- Duzib160G0353
- Duzib160G0743
- Duzib168G0072
- Duzib187G1098
- Duzib205G1967
- Duzib212G0559
- Duzib235G0037
- Duzib235G0049
- Duzib235G0898
- Duzib235G0953
- Duzib235G1069

Identifier: 5.7.2.1.1
Parent bin: Lipid metabolism > lipid degradation > phospholipase activities > phospholipase A1 activities
